A KEGG organism pathway
Organism: Nocardia otitidiscaviarum (Prokaryotes > Bacteria > Actinomycetota > Nocardia)
Genes are placed on KEGG's reference pathway by orthology. The organism may not use every step.

Reactions:
- 5-Fluoromuconolactone => 2-Maleylacetate. 5-Fluoromuconolactone + H2O <=> 2-Maleylacetate + Hydrofluoric acid (R08120, EC 3.1.1.45). Catalysed by carboxymethylenebutenolidase: FOH10_14140, FOH10_30490.
- 4-Fluoromuconolactone => 2-Maleylacetate. 4-Fluoromuconolactone + H2O <=> 2-Maleylacetate + Hydrofluoric acid (R08121, EC 3.1.1.45). Catalysed by carboxymethylenebutenolidase: FOH10_14140, FOH10_30490.

This pathway is Fluorobenzoate degradation - Nocardia otitidiscaviarum.
KEGG pathway nod00364
Class: Metabolism > Xenobiotics biodegradation and metabolism
